Fatty acid biosynthesis - Runella slithyformis
KEGG pathway rsi00061
Organism: Runella slithyformis (Prokaryotes > Bacteria > Bacteroidota > Runella)
The steps and any description are KEGG's general ones. This genome's genes are matched to them by orthology.
Class: Metabolism > Lipid metabolism

## Fatty acid biosynthesis, elongation (module M00083, complete in this genome)
1. Acetyl-[acyl-carrier protein] + Malonyl-[acyl-carrier protein] => Acetoacetyl-[acp]. Acetyl-[acyl-carrier protein] + Malonyl-[acyl-carrier protein] <=> Acetoacetyl-[acp] + CO2 + Acyl-carrier protein (R04355, EC 2.3.1.179). Catalysed by 3-oxoacyl-[acyl-carrier-protein] synthase II: Runsl_0725.
2. Acetoacetyl-[acp] <=> (3R)-3-Hydroxybutanoyl-[acyl-carrier protein]. (3R)-3-Hydroxybutanoyl-[acyl-carrier protein] + NADP+ <=> Acetoacetyl-[acp] + NADPH + H+ (R04533, EC 1.1.1.100). Catalysed by 3-oxoacyl-[acyl-carrier protein] reductase: Runsl_0860, Runsl_1409, Runsl_1917, Runsl_2235, Runsl_4184.
3. (3R)-3-Hydroxybutanoyl-[acyl-carrier protein] <=> But-2-enoyl-[acyl-carrier protein]. (3R)-3-Hydroxybutanoyl-[acyl-carrier protein] <=> But-2-enoyl-[acyl-carrier protein] + H2O (R04428, EC 4.2.1.59). Catalysed by UDP-3-O-[3-hydroxymyristoyl] N-acetylglucosamine deacetylase / 3-hydroxyacyl-[acyl-carrier-protein] dehydratase: Runsl_0839.
4. But-2-enoyl-[acyl-carrier protein] <=> Butyryl-[acp]. Butyryl-[acp] + NAD+ <=> But-2-enoyl-[acyl-carrier protein] + NADH + H+ (R04429, EC 1.3.1.9). Catalysed by enoyl-[acyl-carrier protein] reductase I: Runsl_5185. Alternatively: Butyryl-[acp] + NADP+ <=> But-2-enoyl-[acyl-carrier protein] + NADPH + H+ (R04430, EC 1.3.1.10). Catalysed by enoyl-[acyl-carrier protein] reductase I: Runsl_5185.
5. Butyryl-[acp] + Malonyl-[acyl-carrier protein] => 3-Oxohexanoyl-[acp]. Butyryl-[acp] + Malonyl-[acyl-carrier protein] <=> 3-Oxohexanoyl-[acp] + CO2 + Acyl-carrier protein (R04952, EC 2.3.1.179). Catalysed by 3-oxoacyl-[acyl-carrier-protein] synthase II: Runsl_0725.
6. 3-Oxohexanoyl-[acp] <=> (3R)-3-Hydroxyhexanoyl-[acyl-carrier protein]. (3R)-3-Hydroxyhexanoyl-[acyl-carrier protein] + NADP+ <=> 3-Oxohexanoyl-[acp] + NADPH + H+ (R04953, EC 1.1.1.100). Catalysed by 3-oxoacyl-[acyl-carrier protein] reductase: Runsl_0860, Runsl_1409, Runsl_1917, Runsl_2235, Runsl_4184.
7. (3R)-3-Hydroxyhexanoyl-[acyl-carrier protein] <=> trans-Hex-2-enoyl-[acp]. (3R)-3-Hydroxyhexanoyl-[acyl-carrier protein] <=> trans-Hex-2-enoyl-[acp] + H2O (R04954, EC 4.2.1.59). Catalysed by UDP-3-O-[3-hydroxymyristoyl] N-acetylglucosamine deacetylase / 3-hydroxyacyl-[acyl-carrier-protein] dehydratase: Runsl_0839.
8. trans-Hex-2-enoyl-[acp] <=> Hexanoyl-[acp]. Hexanoyl-[acp] + NAD+ <=> trans-Hex-2-enoyl-[acp] + NADH + H+ (R04955, EC 1.3.1.9). Catalysed by enoyl-[acyl-carrier protein] reductase I: Runsl_5185. Alternatively: Hexanoyl-[acp] + NADP+ <=> trans-Hex-2-enoyl-[acp] + NADPH + H+ (R04956, EC 1.3.1.10). Catalysed by enoyl-[acyl-carrier protein] reductase I: Runsl_5185.
9. Hexanoyl-[acp] + Malonyl-[acyl-carrier protein] => 3-Oxooctanoyl-[acp]. Hexanoyl-[acp] + Malonyl-[acyl-carrier protein] <=> 3-Oxooctanoyl-[acp] + CO2 + Acyl-carrier protein (R04957, EC 2.3.1.179). Catalysed by 3-oxoacyl-[acyl-carrier-protein] synthase II: Runsl_0725.
10. 3-Oxooctanoyl-[acp] <=> (3R)-3-Hydroxyoctanoyl-[acyl-carrier protein]. (3R)-3-Hydroxyoctanoyl-[acyl-carrier protein] + NADP+ <=> 3-Oxooctanoyl-[acp] + NADPH + H+ (R04536, EC 1.1.1.100). Catalysed by 3-oxoacyl-[acyl-carrier protein] reductase: Runsl_0860, Runsl_1409, Runsl_1917, Runsl_2235, Runsl_4184.
11. (3R)-3-Hydroxyoctanoyl-[acyl-carrier protein] <=> trans-Oct-2-enoyl-[acp]. (3R)-3-Hydroxyoctanoyl-[acyl-carrier protein] <=> trans-Oct-2-enoyl-[acp] + H2O (R04537, EC 4.2.1.59). Catalysed by UDP-3-O-[3-hydroxymyristoyl] N-acetylglucosamine deacetylase / 3-hydroxyacyl-[acyl-carrier-protein] dehydratase: Runsl_0839.
12. trans-Oct-2-enoyl-[acp] <=> Octanoyl-[acp]. Octanoyl-[acp] + NAD+ <=> trans-Oct-2-enoyl-[acp] + NADH + H+ (R04958, EC 1.3.1.9). Catalysed by enoyl-[acyl-carrier protein] reductase I: Runsl_5185. Alternatively: Octanoyl-[acp] + NADP+ <=> trans-Oct-2-enoyl-[acp] + NADPH + H+ (R04959, EC 1.3.1.10). Catalysed by enoyl-[acyl-carrier protein] reductase I: Runsl_5185.
13. Octanoyl-[acp] + Malonyl-[acyl-carrier protein] => 3-Oxodecanoyl-[acp]. Octanoyl-[acp] + Malonyl-[acyl-carrier protein] <=> 3-Oxodecanoyl-[acp] + CO2 + Acyl-carrier protein (R04960, EC 2.3.1.179). Catalysed by 3-oxoacyl-[acyl-carrier-protein] synthase II: Runsl_0725.
14. 3-Oxodecanoyl-[acp] <=> (3R)-3-Hydroxydecanoyl-[acyl-carrier protein]. (3R)-3-Hydroxydecanoyl-[acyl-carrier protein] + NADP+ <=> 3-Oxodecanoyl-[acp] + NADPH (R04534, EC 1.1.1.100). Catalysed by 3-oxoacyl-[acyl-carrier protein] reductase: Runsl_0860, Runsl_1409, Runsl_1917, Runsl_2235, Runsl_4184.
15. (3R)-3-Hydroxydecanoyl-[acyl-carrier protein] <=> trans-Dec-2-enoyl-[acp]. (3R)-3-Hydroxydecanoyl-[acyl-carrier protein] <=> trans-Dec-2-enoyl-[acp] + H2O (R04535, EC 4.2.1.59). Catalysed by UDP-3-O-[3-hydroxymyristoyl] N-acetylglucosamine deacetylase / 3-hydroxyacyl-[acyl-carrier-protein] dehydratase: Runsl_0839.
16. trans-Dec-2-enoyl-[acp] <=> Decanoyl-[acp]. Decanoyl-[acp] + NAD+ <=> trans-Dec-2-enoyl-[acp] + NADH + H+ (R04961, EC 1.3.1.9). Catalysed by enoyl-[acyl-carrier protein] reductase I: Runsl_5185. Alternatively: Decanoyl-[acp] + NADP+ <=> trans-Dec-2-enoyl-[acp] + NADPH + H+ (R04962, EC 1.3.1.10). Catalysed by enoyl-[acyl-carrier protein] reductase I: Runsl_5185.
17. Decanoyl-[acp] + Malonyl-[acyl-carrier protein] => 3-Oxododecanoyl-[acp]. Decanoyl-[acp] + Malonyl-[acyl-carrier protein] <=> 3-Oxododecanoyl-[acp] + CO2 + Acyl-carrier protein (R04963, EC 2.3.1.179). Catalysed by 3-oxoacyl-[acyl-carrier-protein] synthase II: Runsl_0725.
18. 3-Oxododecanoyl-[acp] <=> (3R)-3-Hydroxydodecanoyl-[acyl-carrier protein]. (3R)-3-Hydroxydodecanoyl-[acyl-carrier protein] + NADP+ <=> 3-Oxododecanoyl-[acp] + NADPH + H+ (R04964, EC 1.1.1.100). Catalysed by 3-oxoacyl-[acyl-carrier protein] reductase: Runsl_0860, Runsl_1409, Runsl_1917, Runsl_2235, Runsl_4184.
19. (3R)-3-Hydroxydodecanoyl-[acyl-carrier protein] <=> trans-Dodec-2-enoyl-[acp]. (3R)-3-Hydroxydodecanoyl-[acyl-carrier protein] <=> trans-Dodec-2-enoyl-[acp] + H2O (R04965, EC 4.2.1.59). Catalysed by UDP-3-O-[3-hydroxymyristoyl] N-acetylglucosamine deacetylase / 3-hydroxyacyl-[acyl-carrier-protein] dehydratase: Runsl_0839.
20. trans-Dodec-2-enoyl-[acp] <=> Dodecanoyl-[acyl-carrier protein]. Dodecanoyl-[acyl-carrier protein] + NAD+ <=> trans-Dodec-2-enoyl-[acp] + NADH + H+ (R04724, EC 1.3.1.9). Catalysed by enoyl-[acyl-carrier protein] reductase I: Runsl_5185. Alternatively: Dodecanoyl-[acyl-carrier protein] + NADP+ <=> trans-Dodec-2-enoyl-[acp] + NADPH + H+ (R04725, EC 1.3.1.10). Catalysed by enoyl-[acyl-carrier protein] reductase I: Runsl_5185.
21. Dodecanoyl-[acyl-carrier protein] + Malonyl-[acyl-carrier protein] => 3-Oxotetradecanoyl-[acp]. Dodecanoyl-[acyl-carrier protein] + Malonyl-[acyl-carrier protein] <=> 3-Oxotetradecanoyl-[acp] + CO2 + Acyl-carrier protein (R04726, EC 2.3.1.179). Catalysed by 3-oxoacyl-[acyl-carrier-protein] synthase II: Runsl_0725.
22. 3-Oxotetradecanoyl-[acp] <=> (3R)-3-Hydroxytetradecanoyl-[acyl-carrier protein]. (3R)-3-Hydroxytetradecanoyl-[acyl-carrier protein] + NADP+ <=> 3-Oxotetradecanoyl-[acp] + NADPH + H+ (R04566, EC 1.1.1.100). Catalysed by 3-oxoacyl-[acyl-carrier protein] reductase: Runsl_0860, Runsl_1409, Runsl_1917, Runsl_2235, Runsl_4184.
23. (3R)-3-Hydroxytetradecanoyl-[acyl-carrier protein] <=> trans-Tetradec-2-enoyl-[acp]. (3R)-3-Hydroxytetradecanoyl-[acyl-carrier protein] <=> trans-Tetradec-2-enoyl-[acp] + H2O (R04568, EC 4.2.1.59). Catalysed by UDP-3-O-[3-hydroxymyristoyl] N-acetylglucosamine deacetylase / 3-hydroxyacyl-[acyl-carrier-protein] dehydratase: Runsl_0839.
24. trans-Tetradec-2-enoyl-[acp] <=> Tetradecanoyl-[acp]. Tetradecanoyl-[acp] + NAD+ <=> trans-Tetradec-2-enoyl-[acp] + NADH + H+ (R04966, EC 1.3.1.9). Catalysed by enoyl-[acyl-carrier protein] reductase I: Runsl_5185. Alternatively: Tetradecanoyl-[acp] + NADP+ <=> trans-Tetradec-2-enoyl-[acp] + NADPH + H+ (R04967, EC 1.3.1.10). Catalysed by enoyl-[acyl-carrier protein] reductase I: Runsl_5185.
25. Tetradecanoyl-[acp] + Malonyl-[acyl-carrier protein] => 3-Oxohexadecanoyl-[acp]. Tetradecanoyl-[acp] + Malonyl-[acyl-carrier protein] <=> 3-Oxohexadecanoyl-[acp] + CO2 + Acyl-carrier protein (R04968, EC 2.3.1.179). Catalysed by 3-oxoacyl-[acyl-carrier-protein] synthase II: Runsl_0725.
26. 3-Oxohexadecanoyl-[acp] <=> (3R)-3-Hydroxypalmitoyl-[acyl-carrier protein]. (3R)-3-Hydroxypalmitoyl-[acyl-carrier protein] + NADP+ <=> 3-Oxohexadecanoyl-[acp] + NADPH + H+ (R04543, EC 1.1.1.100). Catalysed by 3-oxoacyl-[acyl-carrier protein] reductase: Runsl_0860, Runsl_1409, Runsl_1917, Runsl_2235, Runsl_4184.
27. (3R)-3-Hydroxypalmitoyl-[acyl-carrier protein] <=> trans-Hexadec-2-enoyl-[acp]. (3R)-3-Hydroxypalmitoyl-[acyl-carrier protein] <=> trans-Hexadec-2-enoyl-[acp] + H2O (R04544, EC 4.2.1.59). Catalysed by UDP-3-O-[3-hydroxymyristoyl] N-acetylglucosamine deacetylase / 3-hydroxyacyl-[acyl-carrier-protein] dehydratase: Runsl_0839.
28. trans-Hexadec-2-enoyl-[acp] <=> Hexadecanoyl-[acp]. Hexadecanoyl-[acp] + NAD+ <=> trans-Hexadec-2-enoyl-[acp] + NADH + H+ (R04969, EC 1.3.1.9). Catalysed by enoyl-[acyl-carrier protein] reductase I: Runsl_5185. Alternatively: Hexadecanoyl-[acp] + NADP+ <=> trans-Hexadec-2-enoyl-[acp] + NADPH + H+ (R04970, EC 1.3.1.10). Catalysed by enoyl-[acyl-carrier protein] reductase I: Runsl_5185.

## Fatty acid biosynthesis, initiation (module M00082, complete in this genome)
1. Acetyl-CoA <=> Malonyl-CoA. ATP + Acetyl-CoA + HCO3- <=> ADP + Orthophosphate + Malonyl-CoA (R00742, EC 6.4.1.2). Catalysed by acetyl-CoA carboxylase, biotin carboxylase subunit: Runsl_2684; acetyl-CoA carboxylase carboxyl transferase subunit alpha: Runsl_4553; acetyl-CoA carboxylase carboxyl transferase subunit beta: Runsl_1775; acetyl-CoA carboxylase biotin carboxyl carrier protein: Runsl_2685.
2. Malonyl-CoA => Malonyl-[acyl-carrier protein]. Malonyl-CoA + Acyl-carrier protein <=> CoA + Malonyl-[acyl-carrier protein] (R01626, EC 2.3.1.39). Catalysed by [acyl-carrier-protein] S-malonyltransferase: Runsl_3923.
3. From the substrate of step 1: Acetyl-CoA => Acetyl-[acyl-carrier protein]. Reaction R01624. No gene is listed for this step.
4. Acetyl-[acyl-carrier protein] + Malonyl-[acyl-carrier protein] => Acetoacetyl-[acp]. Reaction R04355 (Runsl_0725), as in step 1 of module M00083.
* Alternative to steps 3-4: Acetyl-CoA + Malonyl-[acyl-carrier protein] => Acetoacetyl-[acp]. Acetyl-CoA + Malonyl-[acyl-carrier protein] <=> Acetoacetyl-[acp] + CoA + CO2 (R10707, EC 2.3.1.180). Catalysed by 3-oxoacyl-[acyl-carrier-protein] synthase III: Runsl_1274, Runsl_2687, Runsl_3786, Runsl_4007.

## Further reactions
* Hexadecanoic acid => Palmitoyl-CoA. ATP + Hexadecanoic acid + CoA <=> AMP + Palmitoyl-CoA + Diphosphate (R01280, EC 6.2.1.3). Catalysed by long-chain-fatty-acid---CoA ligase: Runsl_0170, Runsl_1925, Runsl_5498.
* Acyl-[acyl-carrier protein] + Malonyl-[acyl-carrier protein] => 3-Oxoacyl-[acyl-carrier protein]. Acyl-[acyl-carrier protein] + Malonyl-[acyl-carrier protein] <=> 3-Oxoacyl-[acyl-carrier protein] + CO2 + Acyl-carrier protein (R02768, EC 2.3.1.179). Catalysed by 3-oxoacyl-[acyl-carrier-protein] synthase II: Runsl_0725.
* 3-Oxoacyl-[acyl-carrier protein] <=> (3R)-3-Hydroxyacyl-[acyl-carrier protein]. (3R)-3-Hydroxyacyl-[acyl-carrier protein] + NADP+ <=> 3-Oxoacyl-[acyl-carrier protein] + NADPH + H+ (R02767, EC 1.1.1.100). Catalysed by 3-oxoacyl-[acyl-carrier protein] reductase: Runsl_0860, Runsl_1409, Runsl_1917, Runsl_2235, Runsl_4184.
* (3R)-3-Hydroxyacyl-[acyl-carrier protein] <=> trans-2,3-Dehydroacyl-[acyl-carrier protein]. (3R)-3-Hydroxyacyl-[acyl-carrier protein] <=> trans-2,3-Dehydroacyl-[acyl-carrier protein] + H2O (R10208, EC 4.2.1.59). Catalysed by UDP-3-O-[3-hydroxymyristoyl] N-acetylglucosamine deacetylase / 3-hydroxyacyl-[acyl-carrier-protein] dehydratase: Runsl_0839.
* trans-2,3-Dehydroacyl-[acyl-carrier protein] <=> Acyl-[acyl-carrier protein]. Acyl-[acyl-carrier protein] + NAD+ <=> trans-2,3-Dehydroacyl-[acyl-carrier protein] + NADH + H+ (R01403, EC 1.3.1.9). Catalysed by enoyl-[acyl-carrier protein] reductase I: Runsl_5185.
* trans-2,3-Dehydroacyl-[acyl-carrier protein] <=> Acyl-[acyl-carrier protein]. Acyl-[acyl-carrier protein] + NADP+ <=> trans-2,3-Dehydroacyl-[acyl-carrier protein] + NADPH + H+ (R01404, EC 1.3.1.10). Catalysed by enoyl-[acyl-carrier protein] reductase I: Runsl_5185.
* Hexadecanoyl-[acp] + Malonyl-[acyl-carrier protein] => 3-Oxostearoyl-[acp]. Hexadecanoyl-[acp] + Malonyl-[acyl-carrier protein] <=> 3-Oxostearoyl-[acp] + Acyl-carrier protein + CO2 (R07762, EC 2.3.1.179). Catalysed by 3-oxoacyl-[acyl-carrier-protein] synthase II: Runsl_0725.
* 3-Oxostearoyl-[acp] <=> (3R)-3-Hydroxyoctadecanoyl-[acyl-carrier protein]. 3-Oxostearoyl-[acp] + NADPH + H+ <=> (3R)-3-Hydroxyoctadecanoyl-[acyl-carrier protein] + NADP+ (R07763, EC 1.1.1.100). Catalysed by 3-oxoacyl-[acyl-carrier protein] reductase: Runsl_0860, Runsl_1409, Runsl_1917, Runsl_2235, Runsl_4184.
* (2E)-Octadecenoyl-[acp] <=> Octadecanoyl-[acyl-carrier protein]. (2E)-Octadecenoyl-[acp] + NADH + H+ <=> Octadecanoyl-[acyl-carrier protein] + NAD+ (R07765, EC 1.3.1.9). Catalysed by enoyl-[acyl-carrier protein] reductase I: Runsl_5185.
* Octadecanoyl-[acyl-carrier protein] => Oleoyl-[acyl-carrier protein]. Octadecanoyl-[acyl-carrier protein] + 2 Reduced ferredoxin + Oxygen + 2 H+ <=> Oleoyl-[acyl-carrier protein] + 2 Oxidized ferredoxin + 2 H2O (R03370, EC 1.14.19.2). Catalysed by acyl-[acyl-carrier protein] desaturase: Runsl_2492.
* Hexadecanoyl-[acp] => Hexadecenoyl-[acyl-carrier protein]. Hexadecanoyl-[acp] + 2 Reduced ferredoxin + Oxygen + 2 H+ <=> Hexadecenoyl-[acyl-carrier protein] + 2 Oxidized ferredoxin + 2 H2O (R08161, EC 1.14.19.2). Catalysed by acyl-[acyl-carrier protein] desaturase: Runsl_2492.
* Long-chain fatty acid => Long-chain acyl-CoA. ATP + Long-chain fatty acid + CoA <=> AMP + Diphosphate + Long-chain acyl-CoA (R00390, EC 6.2.1.3). Catalysed by long-chain-fatty-acid---CoA ligase: Runsl_0170, Runsl_1925, Runsl_5498.
* Malonate => Malonyl-CoA. ATP + Malonate + CoA <=> AMP + Diphosphate + Malonyl-CoA (R12300, EC 6.2.1.76, 6.2.1.-). Catalysed by malonyl-CoA/methylmalonyl-CoA synthetase: Runsl_2171.

## Other genes on the map
* Runsl_0724: Acyl carrier protein [K02078]
* Runsl_1996: phosphopantetheine-binding protein [K02078]

## Compounds on the reference map, across all species
Acetyl-CoA; Malonyl-CoA; Palmitoyl-CoA; Acyl-[acyl-carrier protein]; Acyl-carrier protein; Hexadecanoic acid; Malonate; Long-chain fatty acid; 3-Oxoacyl-[acyl-carrier protein]; trans-2,3-Dehydroacyl-[acyl-carrier protein]; (9Z)-Octadecenoic acid; Oleoyl-[acyl-carrier protein]; Malonyl-[acyl-carrier protein]; (3R)-3-Hydroxyacyl-[acyl-carrier protein]; Octadecanoic acid; Decanoic acid; Dodecanoic acid; Long-chain acyl-CoA; Acetyl-[acyl-carrier protein]; Octadecanoyl-[acyl-carrier protein]; cis-Dec-3-enoyl-[acp]; But-2-enoyl-[acyl-carrier protein]; (3R)-3-Hydroxybutanoyl-[acyl-carrier protein]; (3R)-3-Hydroxydecanoyl-[acyl-carrier protein]; (3R)-3-Hydroxyoctanoyl-[acyl-carrier protein]; (3R)-3-Hydroxypalmitoyl-[acyl-carrier protein]; (3R)-3-Hydroxytetradecanoyl-[acyl-carrier protein]; Dodecanoyl-[acyl-carrier protein]; Acetoacetyl-[acp]; Butyryl-[acp]; 3-Oxohexanoyl-[acp]; (3R)-3-Hydroxyhexanoyl-[acyl-carrier protein]; trans-Hex-2-enoyl-[acp]; Hexanoyl-[acp]; 3-Oxooctanoyl-[acp]; trans-Oct-2-enoyl-[acp]; Octanoyl-[acp]; 3-Oxodecanoyl-[acp]; trans-Dec-2-enoyl-[acp]; Decanoyl-[acp]; 3-Oxododecanoyl-[acp]; (3R)-3-Hydroxydodecanoyl-[acyl-carrier protein]; trans-Dodec-2-enoyl-[acp]; 3-Oxotetradecanoyl-[acp]; trans-Tetradec-2-enoyl-[acp]; Tetradecanoyl-[acp]; 3-Oxohexadecanoyl-[acp]; trans-Hexadec-2-enoyl-[acp]; Hexadecanoyl-[acp]; Octanoic acid; Tetradecanoic acid; (9Z)-Hexadecenoic acid; 3-Oxostearoyl-[acp]; (3R)-3-Hydroxyoctadecanoyl-[acyl-carrier protein]; (2E)-Octadecenoyl-[acp]; Hexadecenoyl-[acyl-carrier protein]; Long-chain acyl-[acyl-carrier protein]; n-7 Unsaturated acyl-[acyl-carrier protein]

## Modules complete in this genome
* beta-Oxidation, acyl-CoA synthesis (M00086)
* Fatty acid biosynthesis, initiation (M00082)
* Fatty acid biosynthesis, elongation (M00083)

## Related pathways
* Citrate cycle (TCA cycle); Fatty acid degradation; Mycolic acid biosynthesis; beta-Alanine metabolism; Glycerolipid metabolism; Glycerophospholipid metabolism; Pyruvate metabolism; Lipoic acid metabolism
